Pathway: Lipopolysaccharide biosynthesis - Citrifermentans bemidjiense
KEGG pathway gbm00540
Organism: Citrifermentans bemidjiense (Prokaryotes > Bacteria > Thermodesulfobacteriota > Citrifermentans)
The steps and any description are KEGG's general ones. This genome's genes are matched to them by orthology.
Class: Metabolism > Glycan biosynthesis and metabolism

Lipopolysaccharide (LPS) is the major component of the outer membrane of Gram-negative bacteria consisting of three domains: a hydrophobic anchor called lipid A, a non-repeating core oligosaccharide (OS) and a repetitive glycan polymer called O-antigen or O-polysaccharide (O-PS). The enzymes for the biosynthesis of lipid A are well conserved among Gram-negative bacterial species. The core OS connecting lipid A with O-antigen is divided into inner and outer parts. Five core types, K-12 and R1-R4, are identified in Escherichia coli, with the common inner part composed of Kdo (ketodeoxyoctulosonic acid) and Hep (heptose) residues and the outer part made of various sugar residues. O-antigen is the most variable part used for serotyping of pathogenic Escherichia coli, where about 170 types are known. All three domains are involved in toxicity, pathogenicity, antimicrobial resistance and other activities.

KDO2-lipid A biosynthesis, Raetz pathway, LpxL-LpxM type (module M00060, partly present):
Step 1: UDP-N-acetyl-alpha-D-glucosamine => UDP-3-O-(3-hydroxytetradecanoyl)-N-acetylglucosamine. (3R)-3-Hydroxytetradecanoyl-[acyl-carrier protein] + UDP-N-acetyl-alpha-D-glucosamine <=> Acyl-carrier protein + UDP-3-O-(3-hydroxytetradecanoyl)-N-acetylglucosamine (R04567, EC 2.3.1.129). Catalysed by UDP-N-acetylglucosamine acyltransferase: lpxA (Gbem_0843).
Step 2: UDP-3-O-(3-hydroxytetradecanoyl)-N-acetylglucosamine => UDP-3-O-(3-hydroxytetradecanoyl)-D-glucosamine. UDP-3-O-(3-hydroxytetradecanoyl)-N-acetylglucosamine + H2O <=> UDP-3-O-(3-hydroxytetradecanoyl)-D-glucosamine + Acetate (R04587, EC 3.5.1.108). Catalysed by UDP-3-O-[3-hydroxymyristoyl] N-acetylglucosamine deacetylase: lpxC (Gbem_0901).
Step 3: UDP-3-O-(3-hydroxytetradecanoyl)-D-glucosamine => UDP-2,3-bis(3-hydroxytetradecanoyl)glucosamine. UDP-3-O-(3-hydroxytetradecanoyl)-D-glucosamine + (3R)-3-Hydroxytetradecanoyl-[acyl-carrier protein] <=> UDP-2,3-bis(3-hydroxytetradecanoyl)glucosamine + Acyl-carrier protein (R04550, EC 2.3.1.191). Catalysed by UDP-3-O-[3-hydroxymyristoyl] glucosamine N-acyltransferase: lpxD (Gbem_0841).
Step 4: UDP-2,3-bis(3-hydroxytetradecanoyl)glucosamine => Lipid X. UDP-2,3-bis(3-hydroxytetradecanoyl)glucosamine + H2O <=> UMP + Lipid X (R04549, EC 3.6.1.54). Catalysed by UDP-2,3-diacylglucosamine hydrolase: lpxH (Gbem_0578).
Step 5: UDP-2,3-bis(3-hydroxytetradecanoyl)glucosamine + Lipid X => Lipid A disaccharide. UDP-2,3-bis(3-hydroxytetradecanoyl)glucosamine + Lipid X <=> UDP + Lipid A disaccharide (R04606, EC 2.4.1.182). Catalysed by lipid-A-disaccharide synthase: lpxB (Gbem_0844).
Step 6: Lipid A disaccharide => 2,3,2'3'-Tetrakis(3-hydroxytetradecanoyl)-D-glucosaminyl-1,6-beta-D-glucosamine 1,4'-bisphosphate. ATP + Lipid A disaccharide <=> ADP + 2,3,2'3'-Tetrakis(3-hydroxytetradecanoyl)-D-glucosaminyl-1,6-beta-D-glucosamine 1,4'-bisphosphate (R04657, EC 2.7.1.130). Catalysed by tetraacyldisaccharide 4'-kinase: lpxK (Gbem_0848).
Step 7: 2,3,2'3'-Tetrakis(3-hydroxytetradecanoyl)-D-glucosaminyl-1,6-beta-D-glucosamine 1,4'-bisphosphate => 3-Deoxy-D-manno-octulosonyl-lipid IV(A). 2,3,2'3'-Tetrakis(3-hydroxytetradecanoyl)-D-glucosaminyl-1,6-beta-D-glucosamine 1,4'-bisphosphate + CMP-3-deoxy-D-manno-octulosonate <=> 3-Deoxy-D-manno-octulosonyl-lipid IV(A) + CMP (R04658, EC 2.4.99.12). Catalysed by 3-deoxy-D-manno-octulosonic-acid transferase: kdtA (Gbem_0847).
Step 8: 3-Deoxy-D-manno-octulosonyl-lipid IV(A) => KDO2-lipid IVA. 3-Deoxy-D-manno-octulosonyl-lipid IV(A) + CMP-3-deoxy-D-manno-octulosonate <=> KDO2-lipid IVA + CMP (R05074, EC 2.4.99.13). Catalysed by 3-deoxy-D-manno-octulosonic-acid transferase: kdtA.
Step 9: KDO2-lipid IVA => Lauroyl-KDO2-lipid IV(A). Dodecanoyl-[acyl-carrier protein] + KDO2-lipid IVA <=> Lauroyl-KDO2-lipid IV(A) + Acyl-carrier protein (R05146, EC 2.3.1.241). Catalysed by Kdo2-lipid IVA lauroyltransferase/acyltransferase: Gbem_0224, Gbem_0846.
Step 10: Lauroyl-KDO2-lipid IV(A) => KDO2-lipid A. Reaction R05075. No gene is listed for this step.

Further reactions:
  Octadecanoyl-[acyl-carrier protein] + H. pylori KDO2-lipid IVA <=> Stearoyl-KDO2-lipid IVA + Acyl-carrier protein (R12193, EC 2.3.1.-). Catalysed by Kdo2-lipid IVA lauroyltransferase/acyltransferase: Gbem_0224, Gbem_0846.
  3-Deoxy-D-manno-octulosonyl-lipid IV(A) + CMP-3-deoxy-D-manno-octulosonate <=> Di[3-deoxy-D-manno-octulosonyl]-lipid IV(A) + CMP (R06285, EC 2.4.99.13). Catalysed by 3-deoxy-D-manno-octulosonic-acid transferase: kdtA.

Other genes on the map:
  Gbem_0851: ADP-heptose--lipopolysaccharide heptosyltransferase [K02841; EC 2.4.99.23]
  Gbem_0849: ADP-heptose--lipopolysaccharide heptosyltransferase [K02843; EC 2.4.99.24]
